Organism: Mesorhizobium plurifarium. Proteins placed by automatic annotation (unreviewed entries).

Sub-pathway: carbamoyl phosphate from L-arginine
Step 1 of 2: arginine deiminase (EC 3.5.3.6). Genes: arcA (MPL3356_540065, A0A090E6Q6), arcA (MPL3356_490059, A0A090G1T0)
  L-arginine + H2O = L-citrulline + NH4(+) [RHEA:19597]

Pathway: L-arginine degradation via ADI pathway (amino-acid degradation) in Mesorhizobium plurifarium.
